5-phospho-alpha-D-ribose 1-diphosphate biosynthesis in Vibrio genomosp. F10

Class: Metabolic intermediate biosynthesis. Proteins placed by automatic annotation (unreviewed entries).

Sub-pathway: 5-phospho-alpha-D-ribose 1-diphosphate from D-ribose 5-phosphate (route I)
Step 1 of 1: ribose-phosphate diphosphokinase (EC 2.7.6.1). Genes: prs (A6E14_10025, A0A1B9QZ45)
  D-ribose 5-phosphate + ATP = 5-phospho-alpha-D-ribose 1-diphosphate + AMP + H(+) [RHEA:15609]

Sub-pathway: 5-phospho-alpha-D-ribose 1-diphosphate from D-ribose 5-phosphate (route II)
Step 3 of 3: ribose 1,5-bisphosphate phosphokinase (EC 2.7.4.23). Genes: phnN (A6E14_14715, A0A1B9QVQ5)
  alpha-D-ribose 1,5-bisphosphate + ATP = 5-phospho-alpha-D-ribose 1-diphosphate + ADP [RHEA:20109]

Not placed at a step:
Member: phosphopentomutase (EC 5.4.2.7). Genes: deoB (A6E14_12455, A0A1B9QXA1)
  alpha-D-ribose 1-phosphate = D-ribose 5-phosphate [RHEA:18793]
  2-deoxy-alpha-D-ribose 1-phosphate = 2-deoxy-D-ribose 5-phosphate [RHEA:27658]
